Organism: Tilletia indica. Proteins placed by automatic annotation (unreviewed entries).

Member: pyridoxal 5'-phosphate synthase (glutamine hydrolyzing) (EC 4.3.3.6). Genes: A4X13_0g5060 (A0A177THS3)
  aldehydo-D-ribose 5-phosphate + D-glyceraldehyde 3-phosphate + L-glutamine = pyridoxal 5'-phosphate + L-glutamate + phosphate + 3 H2O + H(+) [RHEA:31507]

Pathway: pyridoxal 5'-phosphate biosynthesis (cofactor biosynthesis) in Tilletia indica.
